Organism: Nocardioides iriomotensis. Proteins placed by automatic annotation (unreviewed entries).

Sub-pathway: acetyl-CoA from acetate
Step 1 of 2: acetate kinase (EC 2.7.2.1). Genes: ackA (ETU37_22100, A0A4Q5IUY3)
  acetate + ATP = acetyl phosphate + ADP [RHEA:11352]
Step 2 of 2: phosphate acetyltransferase (EC 2.3.1.8). Genes: ETU37_22105 (A0A4Q5IXU6)
  acetyl-CoA + phosphate = acetyl phosphate + CoA [RHEA:19521]

Pathway: acetyl-CoA biosynthesis (metabolic intermediate biosynthesis) in Nocardioides iriomotensis.
